Warburg effect modulated by deubiquitinating enzymes and their substrates
Gallus gallus pathway, WikiPathways WP5216
This pathway was inferred from Homo sapiens pathway WP5216.gpml (WP5216_r126981) with a 81.0% conversion rate.
Classified as: glycolysis pathway; cancer

Even in the presence of oxygen, cancer cells convert glucose to lactate as their main source for energy production, instead of using the citric acid cycle and oxidative phosphorylation. This process is called the Warburg effect. This pathway shows the effects deubiquitinating enzymes (DUBs) and their substrates have. DUBs free proteins of their ubiquitin chain, so that the proteins can resume their function in the cells rather than be degraded by the ubiquitin-proteasome system (UPS). 
The deubiquitination of VHL via OTUD6B (part of a DUB subfamily) represses HIF-1α, whereas the direct deubiquitination of HIF-1a via DUBs leads to the increased expression of GLUT1 and VEGF. The transcription factor c-Myc helps regulate gene expression involved in the glucose metabolism (e.g., GLUT1, HK2, LDHA) and is stabilised by ubiquitin-specific proteases.  The PI3K/Akt pathway is also upregulated by deubiquitination of VEGF and Akt. This entails cell growth and apoptosis regulation, as well as promoted glucose transport to cancer cells and activating mTor, which improves glycolysis.
It is shown in this pathway, how deubiquitinating enzymes play an important role in stabilizing different proteins, acting as oncoproteins and tumor suppressors equally.
This pathway is based on figure 3 featured in “Regulation of Cancer Metabolism by Deubiquitinating Enzymes: The Warburg Effect” by So-Hee Kim and Kwang-Hyun Baek.

Steps of the pathway (the order is not curated; it follows the arrows of the diagram):
1. (OTUB2, OTUD7B, OTUD6A, USP19) modifies HIF1A (deubiquitination)
2. HIF1A leads to SLC2A1
3. (OTUB2, USP19, USP37) modifies SLC2A1 (deubiquitination)
4. USP37 -- OTUB2
5. USP19 modifies VEGFA (deubiquitination)
6. VEGFA binds KDR
7. KDR leads to PIK3CA
8. PIK3CA leads to AKT1
9. AKT1 leads to SLC2A1
10. AKT1 leads to HK2
11. AKT1 inhibits FOXO1
12. AKT1 leads to MTOR
13. MTOR leads to HIF1A
14. OTUD6A modifies VHL (deubiquitination)
15. VHL inhibits HIF1A
16. Glucose leads to Glucose (catalysed by SLC2A1)
17. Glucose leads to G6P (catalysed by HK2)
18. G6P leads to Glucose (catalysed by G6PC1)
19. G6P leads to F6P
20. F6P leads to F1,6BP
21. F1,6BP leads to F6P (catalysed by FBP1)
22. F1,6BP leads to GA3P
23. GA3P leads to 1,3-BPG
24. 1,3-BPG leads to 3PG (catalysed by PGK2 {Ac})
25. 3PG leads to 2PG (catalysed by PGAM1)
26. 2PG leads to PEP
27. PEP leads to Pyruvate [mitochondria]
28. PEP leads to Pyruvate
29. Pyruvate leads to Lactate (catalysed by LDHA)
30. (USP28, USP37, OTUB2) modifies MYC
31. MYC -> SLC2A1 (transcription/translation)
32. MYC -> HK2 (transcription/translation)
33. USP7 modifies G6PC1 (deubiquitination)
34. USP7 modifies FOXO1 (deubiquitination)
35. FOXO1 leads to G6PC1
36. OTUB2 modifies AKT1 (deubiquitination)
37. OTUB2 modifies HK2 (deubiquitination)
38. OTUB2 modifies MTOR (deubiquitination)
39. USP44 modifies FBP1 (deubiquitination)
40. USP7 modifies SIRT7 (deubiquitination)
41. OTUB2 [nucleus] modifies U2AF2 [nucleus] (deubiquitination)
42. U2AF2 [nucleus] inhibits PGK2 {Ac}
43. PGK2 {Ac} modifies PGK2 (catalysed by SIRT7)
44. OTUB2 modifies PGK2 {Ac} (deubiquitination)
45. OTUB2 modifies PGAM1 (deubiquitination)
46. (OTUB2, OTUD7B, OTUD6A, USP19) modifies HIF1A (deubiqitination)
47. HIF1A -> LDHA (transcription/translation)
48. (USP28, USP37, OTUB2) modifies MYC (deubiquitination)
49. MYC -> LDHA (transcription/translation)
50. USP37 modifies LDHA (deubiquitination)

Gene products (25): SIRT7, FOXO1, AKT1, HK2, USP7, OTUD6A, MYC, PGK2, LDHA, SLC2A1, USP28, VHL, FBP1, PIK3CA, PGAM1, USP44, OTUD7B, MTOR, HIF1A, USP19, G6PC1, U2AF2, VEGFA, USP37, KDR

Small molecules: F1,6BP (ChEBI 32966), GA3P (ChEBI 17138), 1,3-BPG (ChEBI 89363), 3PG (ChEBI 17050), Pyruvate (ChEBI 15361), Lactate (ChEBI 24996), Glucose (ChEBI 4167), PEP (ChEBI 18021), G6P (ChEBI 4170), F6P (ChEBI 61527), 2PG (ChEBI 24344)

Literature for components:
- PIK3CA: PMID 30742905
- PEP: PMID 21591214
- VEGFA: PMID 23216836
References:
- Arafeh R et al. (2019) PIK3CA in cancer: The past 30 years. Semin Cancer Biol. PMID 30742905
- So-Hee Kim:
Kwang-hyun Baek (2021) Regulation of Cancer Metabolism by Deubiquitinating Enzymes: The Warburg Effect https://doi.org/10.3390/IJMS22126173. DOI 10.3390/IJMS22126173
- Behrman EJ et al. (2008) Phosphoenolpyruvate: An end to hand-waving. Biochem Mol Biol Educ. PMID 21591214
- Claesson-Welsh L et al. (2013) VEGFA and tumour angiogenesis. J Intern Med. PMID 23216836